Tryptophan metabolism - Microbacterium schleiferi
KEGG pathway msf00380
Organism: Microbacterium schleiferi (Prokaryotes > Bacteria > Actinomycetota > Microbacterium)
Projected from a reference pathway through KEGG orthologs, so not all of it need apply to this organism.
Class: Metabolism > Amino acid metabolism

## Reactions
  3-Hydroxyanthranilate => Cinnavalininate. 2 3-Hydroxyanthranilate + 4 Oxygen <=> Cinnavalininate + 2 Superoxide + 2 Hydrogen peroxide + 2 H+ (R02670, EC 1.11.1.21). Catalysed by catalase-peroxidase: katG (IT882_03830).
  (Indol-3-yl)acetamide => Indole-3-acetate. (Indol-3-yl)acetamide + H2O <=> Indole-3-acetate + Ammonia (R03096, EC 3.5.1.4). Catalysed by amidase: IT882_11510.
  2-Oxoadipate => Glutaryl-CoA. 2-Oxoadipate + CoA + NAD+ <=> Glutaryl-CoA + CO2 + NADH + H+ (R01933, EC 1.2.1.-). Catalysed by dihydrolipoyl dehydrogenase: lpdA (IT882_06060), lpdA (IT882_07915).
  Glutaryl-CoA => Crotonoyl-CoA. Glutaryl-CoA + Electron-transferring flavoprotein <=> Crotonoyl-CoA + Reduced electron-transferring flavoprotein + CO2 (R02488, EC 1.3.8.6). Catalysed by glutaryl-CoA dehydrogenase: IT882_13905, IT882_15825.
  Crotonoyl-CoA => (S)-3-Hydroxybutanoyl-CoA. (S)-3-Hydroxybutanoyl-CoA <=> Crotonoyl-CoA + H2O (R03026, EC 4.2.1.17). Catalysed by enoyl-CoA hydratase: IT882_14415.
